NAD(+) biosynthesis in Actinotalea bogoriensis 69B4 = DSM 16987

Class: Cofactor biosynthesis. Proteins placed by automatic annotation (unreviewed entries).

Sub-pathway: iminoaspartate from L-aspartate (oxidase route)
Step 1 of 1: L-aspartate oxidase (EC 1.4.3.16). Genes: N869_04215 (A0A0A0BSY1)
  L-aspartate + O2 = iminosuccinate + H2O2 [RHEA:25876]

Sub-pathway: nicotinate D-ribonucleotide from nicotinate
Step 1 of 1: nicotinate phosphoribosyltransferase (EC 6.3.4.21). Genes: N869_07865 (A0A0A0C3I0)
  5-phospho-alpha-D-ribose 1-diphosphate + nicotinate + ATP + H2O = nicotinate beta-D-ribonucleotide + ADP + phosphate + diphosphate [RHEA:36163]

Sub-pathway: quinolinate from iminoaspartate
Step 1 of 1: quinolinate synthase (EC 2.5.1.72). Genes: nadA (N869_03800, A0A0A0BUV0)
  iminosuccinate + dihydroxyacetone phosphate = quinolinate + phosphate + 2 H2O + H(+) [RHEA:25888]

Sub-pathway: nicotinate D-ribonucleotide from quinolinate
Step 1 of 1: nicotinate-nucleotide diphosphorylase (carboxylating) (EC 2.4.2.19). Genes: N869_04230 (A0A0A0BS89)
  nicotinate beta-D-ribonucleotide + CO2 + diphosphate = quinolinate + 5-phospho-alpha-D-ribose 1-diphosphate + 2 H(+) [RHEA:12733]

Sub-pathway: deamido-NAD(+) from nicotinate D-ribonucleotide
Step 1 of 1: nicotinate-nucleotide adenylyltransferase (EC 2.7.7.18). Genes: nadD (N869_04100, A0A0A0BKM0)
  nicotinate beta-D-ribonucleotide + ATP + H(+) = deamido-NAD(+) + diphosphate [RHEA:22860]

Sub-pathway: NAD(+) from deamido-NAD(+) (L-Gln route)
Step 1 of 1: NAD(+) synthase (glutamine-hydrolyzing) (EC 6.3.5.1). Genes: nadE (N869_06115, A0A0A0C3R9)
  deamido-NAD(+) + L-glutamine + ATP + H2O = L-glutamate + AMP + diphosphate + NAD(+) + H(+) [RHEA:24384]
